# External stimuli response > light > UV-A/blue light > phototropin-mediated photoperception > phototropin signalling factor (RPT2)

Organism: Solanum lycopersicum
Source: MapMan bin assignment (MapMan store resource 539)

Genes assigned to this bin (1):
- LOC101259171 (root phototropism protein 2)

Identifier: 26.1.2.2.4
Parent bin: External stimuli response > light > UV-A/blue light > phototropin-mediated photoperception
